Organism: Drosophila sechellia. Proteins placed by automatic annotation (unreviewed entries).

Sub-pathway: isopentenyl diphosphate from (R)-mevalonate
Step 1 of 3: mevalonate kinase (EC 2.7.1.36). Genes: Dsec\GM20348 (Dsec_GM20348, B4HPM1)
  (R)-mevalonate + ATP = (R)-5-phosphomevalonate + ADP + H(+) [RHEA:17065]

Not placed at a step:
Other members. Genes: Dsec\GM16997 (Dsec_GM16997, B4I5Y5), Dsec\GM22069 (Dsec_GM22069, B4IPN4)

Pathway: isopentenyl diphosphate biosynthesis via mevalonate pathway (isoprenoid biosynthesis) in Drosophila sechellia.
